A KEGG organism pathway
Organism: Bisgaardia hudsonensis (Prokaryotes > Bacteria > other Gammaproteobacteria > Bisgaardia)
Projected from a reference pathway through KEGG orthologs, so not all of it need apply to this organism.

## Reaction sequence 1
1) Acetyl-CoA + Oxaloacetate <=> Citrate. Citrate + CoA <=> Acetyl-CoA + H2O + Oxaloacetate (R00351, EC 2.3.3.1). Catalysed by citrate synthase: A6A11_06410.
2) Citrate <=> Isocitrate. Citrate <=> cis-Aconitate + H2O (R01325, EC 4.2.1.3). Catalysed by aconitate hydratase 2 / 2-methylisocitrate dehydratase: A6A11_03350. Then: Isocitrate <=> cis-Aconitate + H2O (R01900, EC 4.2.1.3). Catalysed by aconitate hydratase 2 / 2-methylisocitrate dehydratase: A6A11_03350. Alternatively: Citrate <=> Isocitrate (R01324, EC 4.2.1.3). Catalysed by aconitate hydratase 2 / 2-methylisocitrate dehydratase: A6A11_03350.
3) Isocitrate => 2-Oxoglutarate. Isocitrate + NADP+ <=> Oxalosuccinate + NADPH + H+ (R01899, EC 1.1.1.42). Catalysed by isocitrate dehydrogenase: A6A11_01185. Then: Oxalosuccinate <=> 2-Oxoglutarate + CO2 (R00268, EC 1.1.1.42). Catalysed by isocitrate dehydrogenase: A6A11_01185. Alternatively: Isocitrate + NADP+ <=> 2-Oxoglutarate + CO2 + NADPH + H+ (R00267, EC 1.1.1.42). Catalysed by isocitrate dehydrogenase: A6A11_01185.
4) 2-Oxoglutarate + Enzyme N6-(lipoyl)lysine => [Dihydrolipoyllysine-residue succinyltransferase] S-succinyldihydrolipoyllysine. 2-Oxoglutarate + Thiamin diphosphate <=> 3-Carboxy-1-hydroxypropyl-ThPP + CO2 (R00621, EC 1.2.4.2). Catalysed by 2-oxoglutarate dehydrogenase E1 component: A6A11_06405. Then: 3-Carboxy-1-hydroxypropyl-ThPP + Enzyme N6-(lipoyl)lysine <=> [Dihydrolipoyllysine-residue succinyltransferase] S-succinyldihydrolipoyllysine + Thiamin diphosphate (R03316, EC 1.2.4.2). Catalysed by 2-oxoglutarate dehydrogenase E1 component: A6A11_06405. Alternatively: 2-Oxoglutarate + Enzyme N6-(lipoyl)lysine <=> [Dihydrolipoyllysine-residue succinyltransferase] S-succinyldihydrolipoyllysine + CO2 (R01700, EC 1.2.4.2). Catalysed by 2-oxoglutarate dehydrogenase E1 component: A6A11_06405.
5) [Dihydrolipoyllysine-residue succinyltransferase] S-succinyldihydrolipoyllysine <=> Succinyl-CoA + Enzyme N6-(dihydrolipoyl)lysine. Succinyl-CoA + Enzyme N6-(dihydrolipoyl)lysine <=> CoA + [Dihydrolipoyllysine-residue succinyltransferase] S-succinyldihydrolipoyllysine (R02570, EC 2.3.1.61). Catalysed by 2-oxoglutarate dehydrogenase E2 component (dihydrolipoamide succinyltransferase): A6A11_06400.
6) Enzyme N6-(dihydrolipoyl)lysine <=> Enzyme N6-(lipoyl)lysine. Enzyme N6-(dihydrolipoyl)lysine + NAD+ <=> Enzyme N6-(lipoyl)lysine + NADH + H+ (R07618, EC 1.8.1.4). Catalysed by dihydrolipoyl dehydrogenase: A6A11_04925.
7) Succinyl-CoA <=> Succinate. ATP + Succinate + CoA <=> ADP + Orthophosphate + Succinyl-CoA (R00405, EC 6.2.1.5). Catalysed by succinyl-CoA synthetase alpha subunit: A6A11_04395; succinyl-CoA synthetase beta subunit: A6A11_04390.
8) Succinate <=> Fumarate. Quinone + Succinate <=> Hydroquinone + Fumarate (R02164, EC 1.3.5.1). Catalysed by succinate dehydrogenase flavoprotein subunit: A6A11_03595; succinate dehydrogenase iron-sulfur subunit: A6A11_03600; succinate dehydrogenase subunit C: A6A11_03605; succinate dehydrogenase subunit D: A6A11_03610.
9) Fumarate <=> (S)-Malate. (S)-Malate <=> Fumarate + H2O (R01082, EC 4.2.1.2). Catalysed by fumarate hydratase, class II: A6A11_04005.
10) (S)-Malate <=> Oxaloacetate. (S)-Malate + NAD+ <=> Oxaloacetate + NADH + H+ (R00342, EC 1.1.1.37). Catalysed by malate dehydrogenase: A6A11_06310.

## Reaction sequence 2
1) Pyruvate + Thiamin diphosphate => 2-(alpha-Hydroxyethyl)thiamine diphosphate. Pyruvate + Thiamin diphosphate <=> 2-(alpha-Hydroxyethyl)thiamine diphosphate + CO2 (R00014, EC 1.2.4.1). Catalysed by pyruvate dehydrogenase E1 component: A6A11_04915.
2) 2-(alpha-Hydroxyethyl)thiamine diphosphate + Enzyme N6-(lipoyl)lysine <=> [Dihydrolipoyllysine-residue acetyltransferase] S-acetyldihydrolipoyllysine + Thiamin diphosphate (R03270, EC 1.2.4.1). Catalysed by pyruvate dehydrogenase E1 component: A6A11_04915.
3) [Dihydrolipoyllysine-residue acetyltransferase] S-acetyldihydrolipoyllysine <=> Acetyl-CoA + Enzyme N6-(dihydrolipoyl)lysine. Acetyl-CoA + Enzyme N6-(dihydrolipoyl)lysine <=> CoA + [Dihydrolipoyllysine-residue acetyltransferase] S-acetyldihydrolipoyllysine (R02569, EC 2.3.1.12). Catalysed by pyruvate dehydrogenase E2 component (dihydrolipoyllysine-residue acetyltransferase): aceF (A6A11_04920).
- Alternative to steps 1-3: Pyruvate => Acetyl-CoA. Pyruvate + CoA + NAD+ <=> Acetyl-CoA + CO2 + NADH + H+ (R00209, EC 1.2.1.104). Catalysed by pyruvate dehydrogenase E1 component: A6A11_04915; dihydrolipoyl dehydrogenase: A6A11_04925; pyruvate dehydrogenase E2 component (dihydrolipoyllysine-residue acetyltransferase): aceF.
4) Enzyme N6-(dihydrolipoyl)lysine <=> Enzyme N6-(lipoyl)lysine. Reaction R07618 (A6A11_04925), as in step 6 of reaction sequence 1.

## Further reactions
- Oxaloacetate => Phosphoenolpyruvate. ATP + Oxaloacetate <=> ADP + Phosphoenolpyruvate + CO2 (R00341, EC 4.1.1.49). Catalysed by phosphoenolpyruvate carboxykinase (ATP): A6A11_00215.

The pathway described above: Citrate cycle (TCA cycle) - Bisgaardia hudsonensis
KEGG pathway bhud00020
Class: Metabolism > Carbohydrate metabolism

## Modules complete in this genome
- Citrate cycle, first carbon oxidation, oxaloacetate => 2-oxoglutarate (M00010)
- Citrate cycle, second carbon oxidation, 2-oxoglutarate => oxaloacetate (M00011)
- Gluconeogenesis, oxaloacetate => fructose-6P (M00003)
- Citrate cycle (TCA cycle, Krebs cycle) (M00009)
- Pyruvate oxidation, pyruvate => acetyl-CoA (M00307)
